Pathway: Glycolysis / Gluconeogenesis - Thermodesulfatator indicus
KEGG pathway tid00010
Organism: Thermodesulfatator indicus (Prokaryotes > Bacteria > Thermodesulfobacteriota > Thermodesulfatator)
The steps and any description are KEGG's general ones. This genome's genes are matched to them by orthology.
Class: Metabolism > Carbohydrate metabolism

Glycolysis is the process of converting glucose into pyruvate and generating small amounts of ATP (energy) and NADH (reducing power). It is a central pathway that produces important precursor metabolites: six-carbon compounds of glucose-6P and fructose-6P and three-carbon compounds of glycerone-P, glyceraldehyde-3P, glycerate-3P, phosphoenolpyruvate, and pyruvate. Acetyl-CoA, another important precursor metabolite, is produced by oxidative decarboxylation of pyruvate. When the enzyme genes of this pathway are examined in completely sequenced genomes, the reaction steps of three-carbon compounds from glycerone-P to pyruvate form a conserved core module, which is found in almost all organisms and which sometimes contains operon structures in bacterial genomes. Gluconeogenesis is a synthesis pathway of glucose from noncarbohydrate precursors. It is essentially a reversal of glycolysis with minor variations of alternative paths.

Glycolysis (Embden-Meyerhof pathway), glucose => pyruvate (module M00001, partly present):
1. alpha-D-Glucose => alpha-D-Glucose 6-phosphate. ATP + alpha-D-Glucose <=> ADP + alpha-D-Glucose 6-phosphate (R01786, EC 2.7.1.2). Catalysed by glucokinase: Thein_0091.
2. alpha-D-Glucose 6-phosphate <=> D-Fructose 6-phosphate (R13199, EC 5.3.1.9). Catalysed by glucose-6-phosphate isomerase: Thein_0049.
3. D-Fructose 6-phosphate => D-Fructose 1,6-bisphosphate. ATP + D-Fructose 6-phosphate <=> ADP + D-Fructose 1,6-bisphosphate (R00756, EC 2.7.1.11). Catalysed by 6-phosphofructokinase 1: Thein_0888.
4. D-Fructose 1,6-bisphosphate <=> Glycerone phosphate + D-Glyceraldehyde 3-phosphate (R01068, EC 4.1.2.13). Catalysed by fructose 1,6-bisphosphate aldolase/phosphatase: Thein_1892; fructose-bisphosphate aldolase, class II: Thein_1559.
5. Glycerone phosphate <=> D-Glyceraldehyde 3-phosphate. D-Glyceraldehyde 3-phosphate <=> Glycerone phosphate (R01015, EC 5.3.1.1). Catalysed by triosephosphate isomerase (TIM): Thein_1412.
6. D-Glyceraldehyde 3-phosphate <=> 3-Phospho-D-glyceroyl phosphate. D-Glyceraldehyde 3-phosphate + Orthophosphate + NAD+ <=> 3-Phospho-D-glyceroyl phosphate + NADH + H+ (R01061, EC 1.2.1.12). Catalysed by glyceraldehyde 3-phosphate dehydrogenase (phosphorylating): Thein_1408, Thein_1410.
7. 3-Phospho-D-glyceroyl phosphate <=> 3-Phospho-D-glycerate. ATP + 3-Phospho-D-glycerate <=> ADP + 3-Phospho-D-glyceroyl phosphate (R01512, EC 2.7.2.3). Catalysed by phosphoglycerate kinase: Thein_1411.
8. 3-Phospho-D-glycerate <=> 2-Phospho-D-glycerate. 2-Phospho-D-glycerate <=> 3-Phospho-D-glycerate (R01518, EC 5.4.2.12). Catalysed by 2,3-bisphosphoglycerate-independent phosphoglycerate mutase: Thein_1014; 2,3-bisphosphoglycerate-independent phosphoglycerate mutase: Thein_0200, Thein_2014.
9. 2-Phospho-D-glycerate <=> Phosphoenolpyruvate. 2-Phospho-D-glycerate <=> Phosphoenolpyruvate + H2O (R00658, EC 4.2.1.11). Catalysed by enolase 1/2/3: Thein_2170.
10. Phosphoenolpyruvate => Pyruvate. Reaction R00200. No gene is listed for this step.

Further reactions:
D-Fructose 1,6-bisphosphate => D-Fructose 6-phosphate. D-Fructose 1,6-bisphosphate + H2O <=> D-Fructose 6-phosphate + Orthophosphate (R00762, EC 3.1.3.11). Catalysed by fructose 1,6-bisphosphate aldolase/phosphatase: Thein_1892.
Pyruvate <=> Acetyl-CoA. 2 Reduced ferredoxin + Acetyl-CoA + CO2 + 2 H+ <=> 2 Oxidized ferredoxin + Pyruvate + CoA (R01196, EC 1.2.7.1). Catalysed by pyruvate ferredoxin oxidoreductase alpha subunit: Thein_1420; pyruvate ferredoxin oxidoreductase beta subunit: Thein_1421; pyruvate ferredoxin oxidoreductase delta subunit: Thein_1419; pyruvate ferredoxin oxidoreductase gamma subunit: Thein_1418.
beta-D-Glucose => beta-D-Glucose 6-phosphate. ATP + beta-D-Glucose <=> ADP + beta-D-Glucose 6-phosphate (R01600, EC 2.7.1.2). Catalysed by glucokinase: Thein_0091.
alpha-D-Glucose 6-phosphate <=> beta-D-Glucose 6-phosphate (R02739, EC 5.3.1.9). Catalysed by glucose-6-phosphate isomerase: Thein_0049.
alpha-D-Glucose 6-phosphate <=> beta-D-Fructose 6-phosphate (R02740, EC 5.3.1.9). Catalysed by glucose-6-phosphate isomerase: Thein_0049.
Pyruvate <=> Phosphoenolpyruvate. ATP + Pyruvate + H2O <=> AMP + Phosphoenolpyruvate + Orthophosphate (R00199, EC 2.7.9.2). Catalysed by pyruvate, water dikinase: Thein_0024, Thein_2065.
Pyruvate <=> Phosphoenolpyruvate. ATP + Pyruvate + Orthophosphate <=> AMP + Phosphoenolpyruvate + Diphosphate (R00206, EC 2.7.9.1). Catalysed by pyruvate, orthophosphate dikinase: Thein_1409.
Acetyl-CoA => Acetate. ATP + Acetate + CoA <=> ADP + Acetyl-CoA + Orthophosphate (R00229, EC 6.2.1.13). Catalysed by acetate---CoA ligase (ADP-forming): Thein_0353.
Acetate => Acetyl-CoA. ATP + Acetate + CoA <=> AMP + Diphosphate + Acetyl-CoA (R00235, EC 6.2.1.1). Catalysed by acetyl-CoA synthetase: Thein_1244, Thein_0153.
D-Glucose 1-phosphate <=> alpha-D-Glucose 6-phosphate (R00959, EC 5.4.2.2). Catalysed by phosphomannomutase / phosphoglucomutase: Thein_2165.

Compounds on the reference map, across all species:
Pyruvate; Acetyl-CoA; D-Glucose; Acetate; Oxaloacetate; Thiamin diphosphate; Phosphoenolpyruvate; Acetaldehyde; D-Fructose 6-phosphate; D-Glucose 1-phosphate; Glycerone phosphate; D-Glyceraldehyde 3-phosphate; (S)-Lactate; 3-Phospho-D-glycerate; beta-D-Glucose; 3-Phospho-D-glyceroyl phosphate; alpha-D-Glucose; D-Fructose 1,6-bisphosphate; Ethanol; 2-Phospho-D-glycerate; alpha-D-Glucose 6-phosphate; 2,3-Bisphospho-D-glycerate; beta-D-Glucose 6-phosphate; Salicin; 2-(alpha-Hydroxyethyl)thiamine diphosphate; Arbutin; Arbutin 6-phosphate; Salicin 6-phosphate; Enzyme N6-(lipoyl)lysine; Enzyme N6-(dihydrolipoyl)lysine; [Dihydrolipoyllysine-residue acetyltransferase] S-acetyldihydrolipoyllysine

Modules complete in this genome:
Pyruvate oxidation, pyruvate => acetyl-CoA (M00307)

Related pathways:
Citrate cycle (TCA cycle); Pentose phosphate pathway; Starch and sucrose metabolism; Pyruvate metabolism; Propanoate metabolism; Carbon fixation by Calvin cycle
